A KEGG organism pathway
Organism: Crotalus tigris (Tiger rattlesnake) (Eukaryotes > Animals > Reptiles > Squamata)
Derived from the reference map by orthology, which does not show that the pathway is active here.

## Interactions and regulation (reference wiring, genes placed by orthology)
Key: -> activation, -| inhibition, => induced expression, =| repressed expression, --- binding, -+- dissociation, ..> indirect effect, -/- lost interaction, ... state change.
TLR2/120314888 [TLR2] -> RAC1; the complex of MYD88/120319898 [MYD88] + TOLLIP + TIRAP
RAC1 -> PIK3CB group (PIK3CB, PIK3CA, PIK3CD, PIK3R2, PIK3R1, 120299739 [PIK3CA_B_D], 120297322 [PIK3R1_2_3])
PIK3CB group -> AKT1/AKT2/AKT3 (indirect effect)
AKT1/AKT2/AKT3 -> NFKB1/RELA (indirect effect)
NFKB1/RELA => TNF; IL1B; IL6; 120303959 [IL12B]/120311467 [IL12B]; 120302722 [IL8]; 120309084 [CCL4]/120309204 [CCL4]
LY96 --- TLR4
TLR4 -> MYD88/120319898 [MYD88]; TICAM2
MYD88/120319898 [MYD88] -> the complex of IRAK1 + IRAK4; FADD
the complex of IRAK1 + IRAK4 -> TRAF6
TRAF6 -> MAP3K7; IRF5
MAP3K7 -> IKBKB; MAP2K3/MAP2K6; MAP2K4/MAP2K7 (phosphorylation)
IKBKB phosphorylates NFKBIA
NFKBIA -| NFKB1/RELA
MAP2K4/MAP2K7 phosphorylates MAPK9/MAPK8/120307740 [JNK]
MAPK9/MAPK8/120307740 [JNK] phosphorylates FOS/JUN
FOS/JUN => TNF; IL1B; IL6; 120303959 [IL12B]/120311467 [IL12B]; 120302722 [IL8]; 120309084 [CCL4]/120309204 [CCL4]
MAP2K3/MAP2K6 phosphorylates MAPK13 group (MAPK13, MAPK14, MAPK11, MAPK12)
MAPK13 group -> FOS/JUN
IRF5 => TNF; IL1B; IL6; 120303959 [IL12B]/120311467 [IL12B]; 120302722 [IL8]; 120314223 [IFNA]
IRF5 is linked to 120309084 [CCL4]/120309204 [CCL4] (relation type not given)
120309812 [TLR6] --- TLR2/120314888 [TLR2]
the complex of MYD88/120319898 [MYD88] + TIRAP -> TRAF6
TAB1 --- TAB2; MAP3K7
the complex of IKBKB + CHUK + IKBKG -> NFKB1
TLR5/120314894 [TLR5] -> MYD88/120319898 [MYD88]
the complex of TRAF6 + RIPK1 -> MAP3K7
RIPK1 -| TRAF6
MAP3K8 -| NFKB1
MAP3K8 phosphorylates MAP2K1/MAP2K2
MAP2K1/MAP2K2 phosphorylates MAPK1/120304407 [ERK]
MAPK1/120304407 [ERK] -> FOS/JUN
120306497 [TLR7] --- MYD88/120319898 [MYD88]
MYD88/120319898 [MYD88] -> IRAK1
TRAF3 -> TBK1
TBK1 -> IRF7; IRF3 (phosphorylation)
IRF7 => 120314223 [IFNA]
IRF3 => 120303883 [CD80]; 120311145 [CXCL11]/120311156 [CXCL11]
IRAK4 --- TRAF6
IRAK4 -> IRAK1 (phosphorylation)
IRAK1 -> IRF7 (phosphorylation)
TRAF6 -> IRF7 (phosphorylation)
SPP1 -> IRF7
CHUK phosphorylates IRF7
120314223 [IFNA] -> IFNAR1/120297000 [IFNAR2]
IFNAR1/120297000 [IFNAR2] -> JAK1; TYK2
TYK2 -> the complex of STAT2 + STAT1
the complex of STAT2 + STAT1 => 120311145 [CXCL11]/120311156 [CXCL11]
JAK1 -> the complex of STAT2 + STAT1

## Genes
120299739: phosphatidylinositol 4,5-bisphosphate 3-kinase catalytic subunit alpha isoform-like isoform X1 [K00922; EC 2.7.1.153]
PIK3CB (120308507): phosphatidylinositol 4,5-bisphosphate 3-kinase catalytic subunit beta isoform isoform X1 [K00922; EC 2.7.1.153]
PIK3CA (120313478): phosphatidylinositol 4,5-bisphosphate 3-kinase catalytic subunit alpha isoform [K00922; EC 2.7.1.153]
PIK3CD (120319021): phosphatidylinositol 4,5-bisphosphate 3-kinase catalytic subunit delta isoform isoform X1 [K00922; EC 2.7.1.153]
CTSK (120317161): cathepsin K [K01371; EC 3.4.22.38]
FADD (120314118): FAS-associated death domain protein [K02373]
NFKB1 (120311338): nuclear factor NF-kappa-B p105 subunit isoform X1 [K02580]
120297322: phosphoinositide-3-kinase regulatory subunit alpha/beta/delta [K02649]
PIK3R2 (120305981): phosphatidylinositol 3-kinase regulatory subunit beta isoform X1 [K02649]
PIK3R1 (120318076): phosphatidylinositol 3-kinase regulatory subunit alpha isoform X1 [K02649]
RIPK1 (120307595): receptor-interacting serine\/threonine-protein kinase 1 isoform X1 [K02861; EC 2.7.11.1]
TNF (120313450): tumor necrosis factor [K03156]
TRAF3 (120317862): TNF receptor-associated factor 3 [K03174]
TRAF6 (120301920): TNF receptor-associated factor 6 [K03175; EC 2.3.2.27]
MAP2K1 (120320137): dual specificity mitogen-activated protein kinase kinase 1 [K04368; EC 2.7.12.2]
MAP2K2 (120305410): dual specificity mitogen-activated protein kinase kinase 2 [K04369; EC 2.7.12.2]
MAPK1 (120303124): mitogen-activated protein kinase 1 [K04371; EC 2.7.11.24]
120304407: mitogen-activated protein kinase 1-like [K04371; EC 2.7.11.24]
FOS (120311766): proto-oncogene c-Fos [K04379]
RAC1 (120315742): ras-related C3 botulinum toxin substrate 1 [K04392]
TAB1 (120304658): TAK1-binding protein 1 [K04403]
TAB2 (120309542): TAK1-binding protein 2 [K04404]
MAP3K8 (120317307): mitogen-activated protein kinase kinase kinase 8 isoform X1 [K04415; EC 2.7.11.25]
MAP3K7 (120307899): mitogen-activated protein kinase kinase kinase 7 isoform X1 [K04427; EC 2.7.11.25]
MAP2K4 (120298338): dual specificity mitogen-activated protein kinase kinase 4 isoform X1 [K04430; EC 2.7.12.2]
MAP2K7 (120304578): dual specificity mitogen-activated protein kinase kinase 7 [K04431; EC 2.7.12.2]
MAP2K3 (120315718): dual specificity mitogen-activated protein kinase kinase 3 isoform X1 [K04432; EC 2.7.12.2]
MAP2K6 (120299971): dual specificity mitogen-activated protein kinase kinase 6 [K04433; EC 2.7.12.2]
120307740: mitogen-activated protein kinase 10 isoform X1 [K04440; EC 2.7.11.24]
MAPK9 (120317739): mitogen-activated protein kinase 9 isoform X1 [K04440; EC 2.7.11.24]
MAPK8 (120319588): mitogen-activated protein kinase 8 isoform X1 [K04440; EC 2.7.11.24]
MAPK13 (120298965): mitogen-activated protein kinase 13 [K04441; EC 2.7.11.24]
MAPK14 (120298976): mitogen-activated protein kinase 14 isoform X1 [K04441; EC 2.7.11.24]
MAPK11 (120306032): mitogen-activated protein kinase 11 isoform X1 [K04441; EC 2.7.11.24]
MAPK12 (120306038): mitogen-activated protein kinase 12 isoform X1 [K04441; EC 2.7.11.24]
JUN (120297354): transcription factor AP-1 [K04448]
AKT1 (120312169): RAC-alpha serine/threonine-protein kinase isoform X1 [K04456; EC 2.7.11.1]
AKT2 (120316371): RAC-beta serine/threonine-protein kinase isoform X1 [K04456; EC 2.7.11.1]
AKT3 (120318620): RAC-gamma serine/threonine-protein kinase isoform X1 [K04456; EC 2.7.11.1]
CHUK (120309925): inhibitor of nuclear factor kappa-B kinase subunit alpha [K04467; EC 2.7.11.10]
IL1B (120299419): interleukin-1 beta [K04519]
MYD88 (120319633): myeloid differentiation primary response protein MyD88 [K04729]
120319898: myeloid differentiation primary response protein MyD88 [K04729]
IRAK1 (120301423): interleukin-1 receptor-associated kinase 1 isoform X1 [K04730; EC 2.7.11.1]
IRAK4 (120306806): interleukin-1 receptor-associated kinase 4 isoform X1 [K04733; EC 2.7.11.1]
NFKBIA (120311819): NF-kappa-B inhibitor alpha [K04734]
RELA (120318476): transcription factor p65 isoform X1 [K04735]
IFNAR1 (120296983): interferon alpha/beta receptor 1 [K05130]
120297000: interferon receptor 2 [K05131]
LY96 (120303004): lymphocyte antigen 96 [K05400]
TLR3 (120316641): toll-like receptor 3 [K05401]
TOLLIP (120316555): toll-interacting protein [K05402]
TIRAP (120313958): toll-interleukin 1 receptor (TIR) domain-containing adaptor protein [K05403]
120306497: toll-like receptor 7 [K05404]
IL6 (120307373): interleukin-6 isoform X1 [K05405]
TICAM2 (120318569): TRIF-related adaptor molecule [K05409]
TBK1 (120307413): serine/threonine-protein kinase TBK1 isoform X1 [K05410; EC 2.7.11.10]
IRF3 (120313686): interferon regulatory factor 3 isoform X1 [K05411]
120303883: T-lymphocyte activation antigen CD80-like [K05412]
120314223: interferon alpha [K05414]
120303959: interleukin 12B [K05425]
120311467: interleukin 12B [K05425]
SPP1 (120316052): osteopontin [K06250]
IKBKB (120318799): inhibitor of nuclear factor kappa-B kinase subunit beta [K07209; EC 2.7.11.10]
IKBKG (120301305): NF-kappa-B essential modulator isoform X1 [K07210]
IRF5 (120308971): interferon regulatory factor 5 [K09446]
IRF7 (120298346): interferon regulatory factor 7 isoform X1 [K09447]
120302722: interleukin 8 [K10030]
TLR2 (120309597): toll-like receptor 2 [K10159]
120314888: toll-like receptor 2 [K10159]
TLR4 (120298812): toll-like receptor 4 [K10160]
TLR5 (120307207): toll-like receptor 5 [K10168]
120314894: toll-like receptor 5 [K10168]
120309812: toll-like receptor 6 isoform X1 [K10169]
JAK1 (120301540): tyrosine-protein kinase JAK1 [K11217; EC 2.7.10.2]
TYK2 (120301301): non-receptor tyrosine-protein kinase TYK2 [K11219; EC 2.7.10.2]
STAT1 (120298332): signal transducer and activator of transcription 1-alpha\/beta isoform X1 [K11220]
STAT2 (120305466): signal transducer and activator of transcription 2 isoform X1 [K11221]
120311145: C-X-C motif chemokine 11 [K12672]
120311156: C-X-C motif chemokine 11 [K12672]
120309084: C-C motif chemokine 4 [K12964]
120309204: C-C motif chemokine 4 [K12964]

Name of this pathway: Toll-like receptor signaling pathway - Crotalus tigris (Tiger rattlesnake)
KEGG pathway ctig04620
Class: Organismal Systems > Immune system
